Organism: Granulicatella elegans ATCC 700633. Proteins placed by automatic annotation (unreviewed entries).

Sub-pathway: S-adenosyl-L-methionine from L-methionine
Step 1 of 1: methionine adenosyltransferase (EC 2.5.1.6). Genes: metK (HMPREF0446_00593, D0BKV8)
  L-methionine + ATP + H2O = S-adenosyl-L-methionine + phosphate + diphosphate [RHEA:21080]

Pathway: S-adenosyl-L-methionine biosynthesis (amino-acid biosynthesis) in Granulicatella elegans ATCC 700633.
